Organism: Rossellomorea marisflavi 151-25, genome GCF_009806575.1 (Bacilli); 11 of 11 orthologous groups of one pathway present.

- PrsA, Phosphoribosylpyrophosphate synthetase (COG0462; EC 2.7.6.1): D5E69_RS00335 (WP_048007723.1, 319 aa)
  D-ribose 5-phosphate + ATP = 5-phospho-alpha-D-ribose 1-diphosphate + AMP + H(+)
- HisG, ATP phosphoribosyltransferase (COG0040; EC 2.4.2.17): D5E69_RS18865 (WP_048013425.1, 207 aa)
  1-(5-phospho-beta-D-ribosyl)-ATP + diphosphate = 5-phospho-alpha-D-ribose 1-diphosphate + ATP
- HisI2, Phosphoribosyl-ATP pyrophosphohydrolase (COG0140; EC 3.6.1.31): D5E69_RS18835 (WP_159130038.1, 207 aa)
  1-(5-phospho-beta-D-ribosyl)-ATP + H2O = 1-(5-phospho-beta-D-ribosyl)-5'-AMP + diphosphate + H(+)
- HisI1, Phosphoribosyl-AMP cyclohydrolase (COG0139; EC 3.5.4.19): D5E69_RS18835 (WP_159130038.1, 207 aa)
  1-(5-phospho-beta-D-ribosyl)-5'-AMP + H2O = 1-(5-phospho-beta-D-ribosyl)-5-[(5-phospho-beta-D-ribosylamino)methylideneamino]imidazole-4-carboxamide
- HisA, Phosphoribosylformimino-5-aminoimidazole carboxamide ribonucleotide (ProFAR) isomerase (COG0106; EC 5.3.1.16): D5E69_RS18845 (WP_159130040.1, 242 aa)
  1-(5-phospho-beta-D-ribosyl)-5-[(5-phospho-beta-D-ribosylamino)methylideneamino]imidazole-4-carboxamide = 5-[(5-phospho-1-deoxy-D-ribulos-1-ylimino)methylamino]-1-(5-phospho-beta-D-ribosyl)imidazole-4-carboxamide
- HisF, Imidazole glycerol-phosphate, synthase subunit (COG0107; EC 4.3.2.10): D5E69_RS18840 (WP_159130039.1, 252 aa)
  5-[(5-phospho-1-deoxy-D-ribulos-1-ylimino)methylamino]-1-(5-phospho-beta-D-ribosyl)imidazole-4-carboxamide + L-glutamine = D-erythro-1-(imidazol-4-yl)glycerol 3-phosphate + 5-amino-1-(5-phospho-beta-D-ribosyl)imidazole-4-carboxamide + L-glutamate + H(+)
- HisH, Imidazole glycerol-phosphate synthase, glutamine amidotransferase subunit (COG0118; EC 4.3.2.10): D5E69_RS18850 (WP_063190649.1, 210 aa)
  5-[(5-phospho-1-deoxy-D-ribulos-1-ylimino)methylamino]-1-(5-phospho-beta-D-ribosyl)imidazole-4-carboxamide + L-glutamine = D-erythro-1-(imidazol-4-yl)glycerol 3-phosphate + 5-amino-1-(5-phospho-beta-D-ribosyl)imidazole-4-carboxamide + L-glutamate + H(+)
- HisB2, Imidazole glycerol-phosphate dehydratase (COG0131; EC 4.2.1.19): D5E69_RS18855 (WP_159130041.1, 195 aa)
  D-erythro-1-(imidazol-4-yl)glycerol 3-phosphate = 3-(imidazol-4-yl)-2-oxopropyl phosphate + H2O
- HisB1/GmhB, Histidinol phosphatase, HAD superfamily (COG0241; EC 3.1.3.15): D5E69_RS12270 (WP_048014444.1, 183 aa), D5E69_RS23780 (WP_159129143.1, 366 aa)
  L-histidinol phosphate + H2O = L-histidinol + phosphate
- HIS2, Histidinol phosphatase, PHP family (COG1387; EC 3.1.3.15): D5E69_RS16095 (WP_048006440.1, 570 aa), D5E69_RS16475 (WP_148795646.1, 265 aa)
  L-histidinol phosphate + H2O = L-histidinol + phosphate
- HisD, Histidinol dehydrogenase (COG0141; EC 1.1.1.23): D5E69_RS18860 (WP_159130042.1, 424 aa)
  L-histidinol + 2 NAD(+) + H2O = L-histidine + 2 NADH + 3 H(+)

Pathway or system: Histidine biosynthesis.
